Organism: Rattus norvegicus (translated from human by orthology)
Evidence: text mining, prediction, high-throughput screens or automatic expansion of pathway diagrams; not curated as such by hand

Text-mined or predicted regulation:
- Transcription factors without a cited paper, each regulates transcription of [this gene product]: A6JMJ5, Batf, Bcl11a, Chd2, Ebf1, Ep300, Mef2a, Nfkb1, Pax5, Spi1, Tbp, Yy1, Znf143 [ENCODE-distal]; Foxa1, Tfap2c [PAZAR, DoRothEA confidence D]

Target: Upk1b
Identifier: A0A0H2UHB6